A KEGG organism pathway
Organism: Hydrocurvibacter mobilis (Prokaryotes > Bacteria > Campylobacterota > Hydrocurvibacte)
Derived from the reference map by orthology, which does not show that the pathway is active here.
Only part of this genome's gene assignments is listed here.

## Reactions
  L-Tyrosine => L-Tyrosyl-tRNA(Tyr). ATP + L-Tyrosine + tRNA(Tyr) <=> AMP + Diphosphate + L-Tyrosyl-tRNA(Tyr) (R02918, EC 6.1.1.1). Catalysed by tyrosyl-tRNA synthetase: tyrS (WCX87_08310).
  L-Arginine => L-Arginyl-tRNA(Arg). ATP + L-Arginine + tRNA(Arg) <=> AMP + Diphosphate + L-Arginyl-tRNA(Arg) (R03646, EC 6.1.1.19). Catalysed by arginyl-tRNA synthetase: argS (WCX87_01505).
  L-Asparaginyl-tRNA(Asn) => L-Aspartyl-tRNA(Asn). L-Asparaginyl-tRNA(Asn) + L-Glutamate + Orthophosphate + ADP <=> L-Aspartyl-tRNA(Asn) + L-Glutamine + ATP + H2O (R04212, EC 6.3.5.6). Catalysed by aspartyl-tRNA(Asn)/glutamyl-tRNA(Gln) amidotransferase subunit A: gatA (WCX87_07320); aspartyl-tRNA(Asn)/glutamyl-tRNA(Gln) amidotransferase subunit B: gatB (WCX87_04095); aspartyl-tRNA(Asn)/glutamyl-tRNA(Gln) amidotransferase subunit C: gatC (WCX87_06460).
  L-Cysteine => L-Cysteinyl-tRNA(Cys). ATP + L-Cysteine + tRNA(Cys) <=> AMP + Diphosphate + L-Cysteinyl-tRNA(Cys) (R03650, EC 6.1.1.16). Catalysed by cysteinyl-tRNA synthetase: cysS (WCX87_06100).
  Glutaminyl-tRNA => L-Glutamyl-tRNA(Gln). Glutaminyl-tRNA + L-Glutamate + Orthophosphate + ADP <=> L-Glutamyl-tRNA(Gln) + L-Glutamine + ATP + H2O (R03905, EC 6.3.5.7). Catalysed by aspartyl-tRNA(Asn)/glutamyl-tRNA(Gln) amidotransferase subunit A: gatA; aspartyl-tRNA(Asn)/glutamyl-tRNA(Gln) amidotransferase subunit B: gatB; aspartyl-tRNA(Asn)/glutamyl-tRNA(Gln) amidotransferase subunit C: gatC.
  Glycine => Glycyl-tRNA(Gly). ATP + Glycine + tRNA(Gly) <=> AMP + Diphosphate + Glycyl-tRNA(Gly) (R03654, EC 6.1.1.14). Catalysed by glycyl-tRNA synthetase alpha chain: glyQ (WCX87_01090); glycyl-tRNA synthetase beta chain: glyS (WCX87_05055).
  L-Isoleucine => L-Isoleucyl-tRNA(Ile). ATP + L-Isoleucine + tRNA(Ile) <=> AMP + Diphosphate + L-Isoleucyl-tRNA(Ile) (R03656, EC 6.1.1.5). Catalysed by isoleucyl-tRNA synthetase: ileS (WCX87_07395).
  L-Leucine => L-Leucyl-tRNA. ATP + L-Leucine + tRNA(Leu) <=> AMP + Diphosphate + L-Leucyl-tRNA (R03657, EC 6.1.1.4). Catalysed by leucyl-tRNA synthetase: leuS (WCX87_09400).
  L-Lysine => L-Lysyl-tRNA. ATP + L-Lysine + tRNA(Lys) <=> AMP + Diphosphate + L-Lysyl-tRNA (R03658, EC 6.1.1.6). Catalysed by lysyl-tRNA synthetase, class II: lysS (WCX87_06495).
  L-Methionine => L-Methionyl-tRNA. ATP + L-Methionine + tRNA(Met) <=> AMP + Diphosphate + L-Methionyl-tRNA (R03659, EC 6.1.1.10). Catalysed by methionyl-tRNA synthetase: metG (WCX87_04885).
  L-Methionyl-tRNA + 10-Formyltetrahydrofolate <=> Tetrahydrofolate + N-Formylmethionyl-tRNA (R03940, EC 2.1.2.9). Catalysed by methionyl-tRNA formyltransferase: fmt (WCX87_03920).
  L-Phenylalanine => L-Phenylalanyl-tRNA(Phe). ATP + L-Phenylalanine + tRNA(Phe) <=> AMP + Diphosphate + L-Phenylalanyl-tRNA(Phe) (R03660, EC 6.1.1.20). Catalysed by phenylalanyl-tRNA synthetase alpha chain: pheS (WCX87_04330); phenylalanyl-tRNA synthetase beta chain: pheT (WCX87_04335).
  L-Serine => L-Seryl-tRNA(Ser). ATP + L-Serine + tRNA(Ser) <=> AMP + Diphosphate + L-Seryl-tRNA(Ser) (R03662, EC 6.1.1.11). Catalysed by seryl-tRNA synthetase: serS (WCX87_08735).
  L-Threonine => L-Threonyl-tRNA(Thr). ATP + L-Threonine + tRNA(Thr) <=> AMP + Diphosphate + L-Threonyl-tRNA(Thr) (R03663, EC 6.1.1.3). Catalysed by threonyl-tRNA synthetase: thrS (WCX87_10940).
  L-Tryptophan => L-Tryptophanyl-tRNA(Trp). ATP + L-Tryptophan + tRNA(Trp) <=> AMP + Diphosphate + L-Tryptophanyl-tRNA(Trp) (R03664, EC 6.1.1.2). Catalysed by tryptophanyl-tRNA synthetase: trpS (WCX87_01165).
  L-Aspartate => L-Aspartyl-tRNA(Asp). tRNA(Asp) + L-Aspartate + ATP <=> L-Aspartyl-tRNA(Asp) + Diphosphate + AMP (R05577, EC 6.1.1.12). Catalysed by aspartyl-tRNA synthetase: aspS (WCX87_05540).
  L-Glutamate => L-Glutamyl-tRNA(Glu). tRNA(Glu) + L-Glutamate + ATP <=> L-Glutamyl-tRNA(Glu) + Diphosphate + AMP (R05578, EC 6.1.1.17). Catalysed by glutamyl-tRNA synthetase: gltX (WCX87_00530), gltX (WCX87_04920).
  L-Serine => L-Seryl-tRNA(Sec). ATP + L-Serine + tRNA(Sec) <=> AMP + Diphosphate + L-Seryl-tRNA(Sec) (R08218, EC 6.1.1.11). Catalysed by seryl-tRNA synthetase: serS.

## Other genes on the map
  WCX87_01625: tRNA-Arg [K14219]
  WCX87_02015: tRNA-Trp [K14235]
  WCX87_01990: tRNA-Tyr [K14236]

This pathway is Aminoacyl-tRNA biosynthesis - Hydrocurvibacter mobilis.
KEGG pathway hmz00970
Class: Genetic Information Processing > Translation
